A KEGG organism pathway
Organism: Cyanobium sp. NIES-981 (Prokaryotes > Bacteria > Cyanobacteriota > Cyanobium)
Derived from the reference map by orthology, which does not show that the pathway is active here.

## Reactions
* L-Glutamate => L-Glutamyl 5-phosphate. ATP + L-Glutamate <=> ADP + L-Glutamyl 5-phosphate (R00239, EC 2.7.2.11). Catalysed by glutamate 5-kinase: proB (CBM981_0262).
* L-Glutamyl 5-phosphate => L-Glutamate 5-semialdehyde. L-Glutamate 5-semialdehyde + Orthophosphate + NADP+ <=> L-Glutamyl 5-phosphate + NADPH + H+ (R03313, EC 1.2.1.41). Catalysed by glutamate-5-semialdehyde dehydrogenase: proA (CBM981_0757).

This pathway is Carbapenem biosynthesis - Cyanobium sp. NIES-981.
KEGG pathway cyi00332
Class: Metabolism > Biosynthesis of other secondary metabolites

Carbapenems are broad-spectrum beta-lactam antibiotics, which are often considered as the antibiotics of last resort. A naturally occurring carbapenem, thienamycin, was first discovered in Streptomyces cattleya. This diagram shows how a simple carbapenem, carbapenem-3-carboxylate, is synthesized from malonyl-CoA and pyrroline-5-carboxylate. For structurally complex carbapenems, such as thienamycin, olivanic acid, epi-thienamycin and carbapenems of the OA-6129 group, uncertainty remains about the mechanism and timing for the inversion of the C-5 carbapenam bridgehead, the desaturation of the C-2/C-3 bond and the attachment of the C-2 and C-6 side chains.
